AGORA2 Campylobacter ureolyticus UMB0112: Lysine metabolism
Organism: Campylobacter ureolyticus UMB0112
6 reactions and 5 genes.

1. L-2-Amino-6-oxopimelate conversion to 2,3,4,5-Tetrahydrodipicolinate (spontaneous)
   L-2-Amino-6-oxopimelate → H2O + H+ + 2,3,4,5-Tetrahydrodipicolinate  (cytosol)
   MetaNetX MNXR15641

2. tetrahydrodipicolinate succinylase, EC 2.3.1.117
   H2O + Succinyl-CoA + 2,3,4,5-Tetrahydrodipicolinate → CoA + N-Succinyl-2-L-amino-6-oxoheptanedioate  (cytosol)
   Genes: CYJ41_RS06985
   MetaNetX MNXR5036

3. succinyl-diaminopimelate desuccinylase, EC 3.5.1.18
   H2O + N-Succinyl-LL-2,6-diaminoheptanedioate → LL-2,6-Diaminoheptanedioate + Succinate  (cytosol)
   Genes: CYJ41_RS00335
   MetaNetX MNXR4792

4. diaminopimelate epimerase, EC 5.1.1.7
   LL-2,6-Diaminoheptanedioate ⇌ meso-2,6-Diaminoheptanedioate  (cytosol)
   Genes: CYJ41_RS04790
   MetaNetX MNXR1432

5. diaminopimelate decarboxylase, EC 4.1.1.20
   meso-2,6-Diaminoheptanedioate + H+ → CO2 + L-lysine  (cytosol)
   Genes: CYJ41_RS04145
   MetaNetX MNXR1430

6. lysine decarboxylase, EC 4.1.1.18
   H+ + L-lysine → 1,5-Diaminopentane + CO2  (cytosol)
   Genes: CYJ41_RS02730
   MetaNetX MNXR3346

Genes: CYJ41_RS04145, CYJ41_RS04790, CYJ41_RS02730, CYJ41_RS00335, CYJ41_RS06985